Phagosome - Lepidochelys kempii (Atlantic ridley)
KEGG pathway lkp04145
Organism: Lepidochelys kempii (Atlantic ridley) (Eukaryotes > Animals > Reptiles > Testudines)
The steps and any description are KEGG's general ones. This genome's genes are matched to them by orthology.
Only part of this genome's gene assignments is listed here.
Class: Cellular Processes > Transport and catabolism

Phagocytosis is the process of taking in relatively large particles by a cell, and is a central mechanism in the tissue remodeling, inflammation, and defense against infectious agents. A phagosome is formed when the specific receptors on the phagocyte surface recognize ligands on the particle surface. After formation, nascent phagosomes progressively acquire digestive characteristics. This maturation of phagosomes involves regulated interaction with the other membrane organelles, including recycling endosomes, late endosomes and lysosomes. The fusion of phagosomes and lysosomes releases toxic products that kill most bacteria and degrade them into fragments. However, some bacteria have strategies to escape the bactericidal mechanisms associated with phagocytosis and survive within host phagocytes.

Interactions and regulation (reference wiring, genes placed by orthology):
  The complex of EEA1 + RAB5A/RAB5B/RAB5C binds PIK3C3.
  The complex of DYNC2H1/DYNC1I2/DYNC1I1 + RAB7A/RAB7B + RILP binds the complex of 140901473 [TUBA]/140907001 [TUBA] + TUBB3 group (TUBB3, TUBB1, TUBB, TUBB4B, TUBB4A, TUBB6, 140907042 [TUBB], 140907047 [TUBB]).
  140901473 [TUBA]/140907001 [TUBA] binds TUBB3 group.

Genes:
  PIK3C3 (140911101): phosphatidylinositol 3-kinase [K00914; EC 2.7.1.137]
  PIKFYVE (140895860): 1-phosphatidylinositol-3-phosphate 5-kinase [K00921; EC 2.7.1.150]
  PIK3CD (140900047): phosphatidylinositol-4,5-bisphosphate 3-kinase catalytic subunit alpha/beta/delta [K00922; EC 2.7.1.153]
  PIK3CA (140917147): phosphatidylinositol-4,5-bisphosphate 3-kinase catalytic subunit alpha/beta/delta [K00922; EC 2.7.1.153]
  PIK3CB (140917363): phosphatidylinositol-4,5-bisphosphate 3-kinase catalytic subunit alpha/beta/delta [K00922; EC 2.7.1.153]
  140916854: alkaline phosphatase-like [K01077; EC 3.1.3.1]
  CTSB (140908486): cathepsin B [K01363; EC 3.4.22.1]
  140903269: cathepsin L [K01365; EC 3.4.22.15]
  CTSL (140911612): cathepsin L [K01365; EC 3.4.22.15]
  CTSD (140912587): cathepsin D [K01379; EC 3.4.23.5]
  DNM1 (140899231): dynamin 1/3 [K01528; EC 3.6.5.5]
  DNM3 (140915848): dynamin 1/3 [K01528; EC 3.6.5.5]
  ATP6V1H (140906706): V-type H+-transporting ATPase subunit H [K02144]
  ATP6V1A (140897451): V-type H+-transporting ATPase subunit A [K02145; EC 7.1.2.2]
  140902720: V-type H+-transporting ATPase subunit A [K02145; EC 7.1.2.2]
  ATP6V0D1 (140896118): V-type H+-transporting ATPase subunit d [K02146]
  ATP6V0D2 (140905876): V-type H+-transporting ATPase subunit d [K02146]
  ATP6V1B2 (140903464): V-type H+-transporting ATPase subunit B [K02147]
  ATP6V1B1 (140910912): V-type H+-transporting ATPase subunit B [K02147]
  ATP6V1C1 (140906442): V-type H+-transporting ATPase subunit C [K02148]
  ATP6V1C2 (140908583): V-type H+-transporting ATPase subunit C [K02148]
  ATP6V1D (140912942): V-type H+-transporting ATPase subunit D [K02149]
  ATP6V1E1 (140901327): V-type H+-transporting ATPase subunit E [K02150]
  ATP6V1F (140905501): V-type H+-transporting ATPase subunit F [K02151]
  ATP6V1G1 (140899067): V-type H+-transporting ATPase subunit G [K02152]
  ATP6V1G2 (140904541): V-type H+-transporting ATPase subunit G [K02152]
  ATP6V1G3 (140916562): V-type H+-transporting ATPase subunit G [K02152]
  ATP6V0E2 (140915131): V-type H+-transporting ATPase subunit e [K02153]
  ATP6V0E1 (140915692): V-type H+-transporting ATPase subunit e [K02153]
  140898888: V-type H+-transporting ATPase subunit a [K02154]
  ATP6V0A4 (140902577): V-type H+-transporting ATPase subunit a [K02154]
  ATP6V0A1 (140903999): V-type H+-transporting ATPase subunit a [K02154]
  TCIRG1 (140912404): V-type H+-transporting ATPase subunit a [K02154]
  ATP6V0C (140918460): V-type H+-transporting ATPase 16kDa proteolipid subunit [K02155]
  PIK3R2 (140903369): phosphoinositide-3-kinase regulatory subunit alpha/beta/delta [K02649]
  PIK3R1 (140911319): phosphoinositide-3-kinase regulatory subunit alpha/beta/delta [K02649]
  PIK3R3 (140916337): phosphoinositide-3-kinase regulatory subunit alpha/beta/delta [K02649]
  ATP6V0B (140916380): V-type H+-transporting ATPase 21kDa proteolipid subunit [K03661]
  ATP6AP1 (140905264): V-type H+-transporting ATPase S1 subunit [K03662]
  140900623: venom factor-like [K03990]
  CD14 (140916524): monocyte differentiation antigen CD14 [K04391]
  RAC1 (140918239): Ras-related C3 botulinum toxin substrate 1 [K04392]
  DCTN1 (140910933): dynactin 1 [K04648]
  CFTR (140905244): cystic fibrosis transmembrane conductance regulator [K05031; EC 5.6.1.6]
  140910679: toll-like receptor 1 [K05398]
  ITGB1 (140907746): integrin beta 1 [K05719]
  SYK (140911583): spleen tyrosine kinase [K05855; EC 2.7.10.2]
  CD36 (140905383): CD36 antigen [K06259]
  140912365: integrin alpha M [K06461]
  ITGB2 (140895968): integrin beta 2 [K06464]
  ITGA2 (140911263): integrin alpha 2 [K06481]
  ITGA5 (140900663): integrin alpha 5 [K06484]
  ITGAV (140895720): integrin alpha V [K06487]
  ITGB3 (140903777): integrin beta 3 [K06493]
  140895254: CD63 antigen [K06497]
  CD63 (140901101): CD63 antigen [K06497]
  LAMP1 (140913650): lysosomal-associated membrane protein 1/2 [K06528]
  LAMP2 (140917775): lysosomal-associated membrane protein 1/2 [K06528]
  MSR1 (140910982): macrophage scavenger receptor 1 [K06558]
  PLA2R1 (140895573): secretory phospholipase A2 receptor isoform X1 [K06560]
  MRC2 (140903956): C-type mannose receptor 2 [K06560]
  140907675: macrophage mannose receptor 1-like isoform X1 [K06560]
  140900817: C-type lectin domain family 4 member L/M [K06563]
  ITGB5 (140895456): integrin beta 5 [K06588]
  140896791: immunoglobulin heavy chain [K06856]
  SEC61G (140907267): protein transport protein SEC61 subunit gamma and related proteins [K07342]
  140901473: tubulin alpha-1C chain-like isoform X1 [K07374]
  140907001: tubulin alpha chain-like [K07374]
  TUBB3 (140896507): tubulin beta [K07375]
  TUBB1 (140896979): tubulin beta [K07375]
  TUBB (140897976): tubulin beta [K07375]
  TUBB4B (140899271): tubulin beta [K07375]
  TUBB4A (140900773): tubulin beta [K07375]
  TUBB6 (140906852): tubulin beta [K07375]
  140907042: tubulin beta [K07375]
  140907047: tubulin beta [K07375]
  RAC2 (140903786): Ras-related C3 botulinum toxin substrate 2 [K07860]
  RAB27A (140894919): Ras-related protein Rab-27A [K07885]
  RAB27B (140911151): Ras-related protein Rab-27B [K07886]
  RAB5A (140907467): Ras-related protein Rab-5A [K07887]
  RAB5B (140901129): Ras-related protein Rab-5B [K07888]
  RAB5C (140903806): Ras-related protein Rab-5C [K07889]
  RAB7A (140914175): Ras-related protein Rab-7A [K07897; EC 3.6.5.2]
  RAB7B (140901273): Ras-related protein Rab-7B [K07898]
  CYBA (140896413): cytochrome b-245, alpha polypeptide [K08009]
  NCF2 (140915950): neutrophil cytosolic factor 2 [K08010]
  NCF4 (140903673): neutrophil cytosolic factor 4 [K08012]
  CALR (140900925): calreticulin [K08057]
  CALR3 (140903364): calreticulin [K08057]
  PIK3R4 (140907396): phosphoinositide-3-kinase, regulatory subunit 4 [K08333; EC 2.7.11.1]
  BECN1 (140903978): beclin [K08334]
  ATG12 (140911526): ubiquitin-like protein ATG12 [K08336]
  ATG7 (140914456): ubiquitin-like modifier-activating enzyme ATG7 [K08337]
  ATG5 (140908895): autophagy-related protein 5 [K08339]
  GABARAPL2 (140896490): GABA(A) receptor-associated protein [K08341]
  GABARAPL1 (140898741): GABA(A) receptor-associated protein [K08341]
  GABARAP (140904185): GABA(A) receptor-associated protein [K08341]
  ATG4D (140901018): cysteine protease ATG4 [K08342; EC 3.4.22.-]
  ATG4C (140916211): cysteine protease ATG4 [K08342; EC 3.4.22.-]
  ATG4B (140917479): cysteine protease ATG4 [K08342; EC 3.4.22.-]
  ATG4A (140917756): cysteine protease ATG4 [K08342; EC 3.4.22.-]
  ATG3 (140896447): ubiquitin-like-conjugating enzyme ATG3 [K08343]
  STX7 (140909023): syntaxin 7 [K08488]
  STX18 (140910756): syntaxin 18 [K08492]
  SNAP23 (140913030): synaptosomal-associated protein 23 [K08508]
  VAMP7 (140917507): vesicle-associated membrane protein 7 [K08515]
  SEC22B (140915834): vesicle transport protein SEC22 [K08517]
  SEC61B (140907188): protein transport protein SEC61 subunit beta [K09481]
  SFTPD (140914724): pulmonary surfactant-associated protein D [K10068]
  140906823: C-type lectin domain family 7 member A [K10074]
  TLR4 (140899100): toll-like receptor 4 [K10160]
  DYNC2H1 (140909336): dynein cytoplasmic 2 heavy chain [K10414]
  DYNC1I2 (140895636): dynein cytoplasmic 1 intermediate chain [K10415]
  DYNC1I1 (140907599): dynein cytoplasmic 1 intermediate chain [K10415]
  DYNLL1 (140898975): dynein light chain LC8-type [K10418]
  DYNLL2 (140899866): dynein light chain LC8-type [K10418]
  140904258: dynein light chain LC8-type [K10418]
  140904259: dynein light chain LC8-type [K10418]
  DYNLRB2 (140896337): dynein light chain roadblock-type [K10419]
  DYNLRB1 (140897348): dynein light chain roadblock-type [K10419]
  DYNLT1 (140909153): dynein light chain Tctex-type 1/3 [K10420]
  DYNLT3 (140916549): dynein light chain Tctex-type 1/3 [K10420]
  DCTN3 (140911833): dynactin 3 [K10425]
  DCTN4 (140915548): dynactin 4 [K10426]
  DCTN5 (140918046): dynactin 5 [K10427]
  DCTN6 (140910110): dynactin 6 [K10428]
  MAP1LC3B (140896397): microtubule-associated protein 1 light chain [K10435]
  MAP1LC3A (140897347): microtubule-associated protein 1 light chain [K10435]
  140901077: microtubule-associated protein 1 light chain [K10435]
  MAP1LC3C (140908301): microtubule-associated protein 1 light chain [K10435]
  140914423: microtubule-associated protein 1 light chain [K10435]
  SEC61A2 (140905426): protein transport protein SEC61 subunit alpha [K10956]
  SEC61A1 (140914169): protein transport protein SEC61 subunit alpha [K10956]
  ANPEP (140895163): aminopeptidase N [K11140; EC 3.4.11.2]
  HGS (140898256): hepatocyte growth factor-regulated tyrosine kinase substrate [K12182]
  EEA1 (140905037): early endosome antigen 1 [K12478]
  NOS1 (140898502): nitric-oxide synthase, brain [K13240; EC 1.14.13.39]
  STX4 (140912324): syntaxin 4 [K13502]
  140916898: vesicle-associated membrane protein 2 [K13504]
  STX12 (140900523): syntaxin 12/13 [K13813]
  CORO1A (140912262): coronin-1A [K13882]
  RILP (140899777): Rab-interacting lysosomal protein [K13883]
  MARCO (140895482): macrophage receptor with collagenous structure [K13884]
  SCARB1 (140898667): scavenger receptor class B, member 1 [K13885]
  140905127: lysozyme C [K13915; EC 3.2.1.17]
  140903691: centractin [K16575]
  ACTR1A (140915078): centractin [K16575]
  ACTR10 (140913487): actin-related protein 10 [K16576]
  THBS1 (140913099): thrombospondin 1 [K16857]
  ATG16L1 (140917405): autophagy-related protein 16-1 [K17890]
  RUBCN (140917068): run domain Beclin-1 interacting and cysteine-rich containing protein [K19330]
  RABGEF1 (140899475): Rab5 GDP/GTP exchange factor [K20131]
  OSBPL2 (140896949): oxysterol-binding protein-related protein 1/2 [K20174]
  OSBPL1A (140906766): oxysterol-binding protein-related protein 1/2 [K20174]
  VPS11 (140901578): vacuolar protein sorting-associated protein 11 [K20179]
  140901580: vacuolar protein sorting-associated protein 11 [K20179]
  VPS16 (140910934): vacuolar protein sorting-associated protein 16 [K20180]
  VPS18 (140913061): vacuolar protein sorting-associated protein 18 [K20181]
  VPS33A (140898843): vacuolar protein sorting-associated protein 33A [K20182]
  VPS39 (140913032): Vam6/Vps39-like protein vacuolar protein sorting-associated protein 39 [K20183]
  VPS41 (140907289): vacuolar protein sorting-associated protein 41 [K20184]
  140902048: vacuolar fusion protein MON1 [K20195]
  MON1A (140914559): vacuolar fusion protein MON1 [K20195]
  ATG16L2 (140907572): autophagy-related protein 16-2 [K20868]
  UVRAG (140907958): UV radiation resistance-associated gene protein [K21249]
  CYBB (140916541): NADPH oxidase 2 [K21421; EC 1.-.-.-]
  HVCN1 (140898641): voltage-gated hydrogen channel 1 [K22644]
  DNM2 (140900900): dynamin 2 [K23484; EC 3.6.5.5]
  140916472: T-cell immunoglobulin and mucin domain-containing protein 4 [K26936]
  CCZ1 (140918233): vacuolar fusion protein CCZ1, animal type [K27045]
  GAPVD1 (140899296): GTPase-activating protein and VPS9 domain-containing protein 1 [K27566]
